Organism: Ictidomys tridecemlineatus
Source: Rat Genome Database Pathway Ontology annotations
Evidence codes: ISO sequence orthology

Genes annotated directly: ISO from SMPDB (37):
Pnp, Pfas, Nt5c2, Xdh, Gmps, Adcy10, Guk1, Gmpr, Nudt2, Entpd5, Rrm1, Txn, Pde10a, Adss2, Itpa, Ada, Rrm2, Gucy1b1, Gart, Ampd1, Paics, Atic, Dguok, Aprt, Adsl,
Nudt5, Gucy1a2, Hprt1, Gda, Atad1, Impdh1, Pde4d, Entpd8, Ak1, Prps1l1, Ppat, Nme6

Pathway: purine nucleoside phosphorylase deficiency pathway
A rather rare autosomal recessive immunodeficiency resulting from decreased T-cell function. Disruption of purine nucleoside phosphorylase results in an altered purine salvage pathway.
Identifier: PW:0001777
Synonyms: deficiency of inosine phosphorylase pathway; PNP deficiency pathway
Parent terms: is a inborn error of purine-pyrimidine metabolism pathway
